# Thiamine metabolism - Asticcacaulis sp. ZE23SCel15
KEGG pathway asti00730
Organism: Asticcacaulis sp. ZE23SCel15 (Prokaryotes > Bacteria > Alphaproteobacteria > Asticcacaulis)
Derived from the reference map by orthology, which does not show that the pathway is active here.
Class: Metabolism > Metabolism of cofactors and vitamins

[Thiamine biosynthesis, prokaryotes, AIR (+ DXP/glycine) => TMP/TPP (module M00895, partly present)]
Step 1: Sulfur-carrier protein => Adenylyl-[sulfur-carrier protein]. Reaction R07459. No gene is listed for this step.
Step 2: Adenylyl-[sulfur-carrier protein] => Thiocarboxy-[sulfur-carrier protein]. Reaction R07461. No gene is listed for this step.
Step 3: New starting compound: Glycine => Iminoglycine. Glycine + Oxygen <=> Iminoglycine + Hydrogen peroxide (R07463, EC 1.4.3.19). Catalysed by glycine oxidase: Q1W73_10720.
Step 4: 1-Deoxy-D-xylulose 5-phosphate + Iminoglycine + Thiocarboxy-[sulfur-carrier protein] => 2-[(2R,5Z)-2-Carboxy-4-methylthiazol-5(2H)-ylidene]ethyl phosphate. 1-Deoxy-D-xylulose 5-phosphate + Iminoglycine + Thiocarboxy-[sulfur-carrier protein] <=> 2-[(2R,5Z)-2-Carboxy-4-methylthiazol-5(2H)-ylidene]ethyl phosphate + Sulfur-carrier protein + 2 H2O (R10247, EC 2.8.1.10). Catalysed by thiazole synthase: Q1W73_11960.
Step 5: 2-[(2R,5Z)-2-Carboxy-4-methylthiazol-5(2H)-ylidene]ethyl phosphate => 2-(2-Carboxy-4-methylthiazol-5-yl)ethyl phosphate. Reaction R09977. No gene is listed for this step.
Step 6: New starting compound: Aminoimidazole ribotide => 4-Amino-2-methyl-5-(phosphooxymethyl)pyrimidine. Aminoimidazole ribotide + S-Adenosyl-L-methionine <=> 4-Amino-2-methyl-5-(phosphooxymethyl)pyrimidine + 5'-Deoxyadenosine + L-Methionine + Formate + CO (R03472, EC 4.1.99.17). Catalysed by phosphomethylpyrimidine synthase: thiC (Q1W73_15555).
Step 7: 4-Amino-2-methyl-5-(phosphooxymethyl)pyrimidine => 4-Amino-5-hydroxymethyl-2-methylpyrimidine diphosphate. ATP + 4-Amino-2-methyl-5-(phosphooxymethyl)pyrimidine <=> ADP + 4-Amino-5-hydroxymethyl-2-methylpyrimidine diphosphate (R04509, EC 2.7.4.7). Catalysed by hydroxymethylpyrimidine/phosphomethylpyrimidine kinase: thiD (Q1W73_05980).
Step 8: 4-Amino-5-hydroxymethyl-2-methylpyrimidine diphosphate + 2-(2-Carboxy-4-methylthiazol-5-yl)ethyl phosphate => Thiamin monophosphate. 4-Amino-5-hydroxymethyl-2-methylpyrimidine diphosphate + 2-(2-Carboxy-4-methylthiazol-5-yl)ethyl phosphate <=> Thiamin monophosphate + Diphosphate + CO2 (R10712, EC 2.5.1.3). Catalysed by thiamine-phosphate pyrophosphorylase: thiE (Q1W73_00630), Q1W73_04690.
Step 9: Thiamin monophosphate => Thiamin diphosphate. ATP + Thiamin monophosphate <=> ADP + Thiamin diphosphate (R00617, EC 2.7.4.16). Catalysed by thiamine-monophosphate kinase: thiL (Q1W73_12515).

[Thiamine salvage pathway, HMP/HET => TMP (module M00899, partly present)]
Step 1: 5-(2-Hydroxyethyl)-4-methylthiazole => 4-Methyl-5-(2-phosphooxyethyl)thiazole. Reaction R04448. No gene is listed for this step.
Step 2: New starting compound: 4-Amino-5-hydroxymethyl-2-methylpyrimidine => 4-Amino-2-methyl-5-(phosphooxymethyl)pyrimidine. ATP + 4-Amino-5-hydroxymethyl-2-methylpyrimidine <=> ADP + 4-Amino-2-methyl-5-(phosphooxymethyl)pyrimidine (R03471, EC 2.7.1.49). Catalysed by hydroxymethylpyrimidine/phosphomethylpyrimidine kinase: thiD.
Step 3: 4-Amino-2-methyl-5-(phosphooxymethyl)pyrimidine => 4-Amino-5-hydroxymethyl-2-methylpyrimidine diphosphate. Reaction R04509 (thiD), as in step 7 of module M00895.
Step 4: 4-Amino-5-hydroxymethyl-2-methylpyrimidine diphosphate + 4-Methyl-5-(2-phosphooxyethyl)thiazole => Thiamin monophosphate. 4-Amino-5-hydroxymethyl-2-methylpyrimidine diphosphate + 4-Methyl-5-(2-phosphooxyethyl)thiazole <=> Diphosphate + Thiamin monophosphate (R03223, EC 2.5.1.3). Catalysed by thiamine-phosphate pyrophosphorylase: thiE, Q1W73_04690.

[Further reactions]
* Thiamin monophosphate => Thiamine. Thiamin monophosphate + H2O <=> Thiamine + Orthophosphate (R02135, EC 3.1.3.1, 3.1.3.100). Catalysed by alkaline phosphatase: Q1W73_00945, Q1W73_10185, Q1W73_17140; ribosome biogenesis GTPase / thiamine phosphate phosphatase: rsgA (Q1W73_17020).
* Thiamin diphosphate => Thiamin monophosphate. Thiamin diphosphate + H2O <=> Thiamin monophosphate + Orthophosphate (R00615, EC 3.6.1.-). Catalysed by ribosome biogenesis GTPase / thiamine phosphate phosphatase: rsgA.
* Thiamin diphosphate => Thiamin triphosphate. Thiamin diphosphate + ADP <=> Thiamin triphosphate + AMP (R11319, EC 2.7.4.3). Catalysed by adenylate kinase: Q1W73_10850.
* D-Glyceraldehyde 3-phosphate + Pyruvate => 1-Deoxy-D-xylulose 5-phosphate. Pyruvate + D-Glyceraldehyde 3-phosphate <=> 1-Deoxy-D-xylulose 5-phosphate + CO2 (R05636, EC 2.2.1.7). Catalysed by 1-deoxy-D-xylulose-5-phosphate synthase: dxs (Q1W73_09495).
* [Enzyme]-cysteine + L-Cysteine => [Enzyme]-S-sulfanylcysteine. [Enzyme]-cysteine + L-Cysteine <=> [Enzyme]-S-sulfanylcysteine + L-Alanine (R07460, EC 2.8.1.7). Catalysed by cysteine desulfurase: Q1W73_12045.
